Organism: Aureimonas fodinaquatilis. Proteins placed by automatic annotation (unreviewed entries).

Sub-pathway: 5-phospho-alpha-D-ribose 1-diphosphate from D-ribose 5-phosphate (route I)
Step 1 of 1: ribose-phosphate diphosphokinase (EC 2.7.6.1). Genes: prs (FPY71_01185, A0A5B0DZA8)
  D-ribose 5-phosphate + ATP = 5-phospho-alpha-D-ribose 1-diphosphate + AMP + H(+) [RHEA:15609]

Not placed at a step:
Member: phosphopentomutase (EC 5.4.2.7). Genes: deoB (FPY71_02625, A0A5B0E247)
  2-deoxy-alpha-D-ribose 1-phosphate = 2-deoxy-D-ribose 5-phosphate [RHEA:27658]
  alpha-D-ribose 1-phosphate = D-ribose 5-phosphate [RHEA:18793]

Pathway: 5-phospho-alpha-D-ribose 1-diphosphate biosynthesis (metabolic intermediate biosynthesis) in Aureimonas fodinaquatilis.
